Glycerophospholipid metabolism - Shewanella spartinae
KEGG pathway sspa00564
Organism: Shewanella spartinae (Prokaryotes > Bacteria > other Gammaproteobacteria > Shewanella)
Genes are placed on KEGG's reference pathway by orthology. The organism may not use every step.
Class: Metabolism > Lipid metabolism

Phosphatidylethanolamine (PE) biosynthesis, PA => PS => PE (module M00093, complete in this genome):
Step 1: Phosphatidate => CDP-diacylglycerol. CTP + Phosphatidate <=> Diphosphate + CDP-diacylglycerol (R01799, EC 2.7.7.41). Catalysed by phosphatidate cytidylyltransferase: K0I31_13680.
Step 2: CDP-diacylglycerol => Phosphatidylserine. CDP-diacylglycerol + L-Serine <=> CMP + Phosphatidylserine (R01800, EC 2.7.8.8). Catalysed by CDP-diacylglycerol---serine O-phosphatidyltransferase: pssA (K0I31_10145); CDP-diacylglycerol---serine O-phosphatidyltransferase: pssA (K0I31_15370).
Step 3: Phosphatidylserine => Phosphatidylethanolamine. Phosphatidylserine <=> Phosphatidylethanolamine + CO2 (R02055, EC 4.1.1.65). Catalysed by phosphatidylserine decarboxylase: asd (K0I31_02815).

Further reactions:
1,2-Diacyl-sn-glycerol => Phosphatidate. ATP + 1,2-Diacyl-sn-glycerol <=> ADP + Phosphatidate (R02240, EC 2.7.1.107). Catalysed by diacylglycerol kinase (ATP): K0I31_08230.
Phosphatidylcholine => 1-Acyl-sn-glycero-3-phosphocholine. Phosphatidylcholine + H2O <=> 1-Acyl-sn-glycero-3-phosphocholine + Fatty acid (R01315, EC 3.1.1.4). Catalysed by phospholipase A1/A2: K0I31_03415.
Phosphatidylcholine => 2-Acyl-sn-glycero-3-phosphocholine. Phosphatidylcholine + H2O <=> 2-Acyl-sn-glycero-3-phosphocholine + Fatty acid (R01316, EC 3.1.1.32). Catalysed by phospholipase A1/A2: K0I31_03415.
sn-Glycero-3-phosphocholine => sn-Glycerol 3-phosphate + Choline. sn-Glycero-3-phosphocholine + H2O <=> Choline + sn-Glycerol 3-phosphate (R01030, EC 3.1.4.46). Catalysed by glycerophosphoryl diester phosphodiesterase: K0I31_02800, K0I31_15765.
sn-Glycerol 3-phosphate <=> Glycerone phosphate. sn-Glycerol 3-phosphate + NAD+ <=> Glycerone phosphate + NADH + H+ (R00842, EC 1.1.1.94). Catalysed by glycerol-3-phosphate dehydrogenase (NAD(P)+): gpsA (K0I31_19845).
1-Acyl-sn-glycerol 3-phosphate => Phosphatidate. Phosphatidate + CoA <=> 1-Acyl-sn-glycerol 3-phosphate + Acyl-CoA (R02241, EC 2.3.1.51). Catalysed by 1-acyl-sn-glycerol-3-phosphate acyltransferase: K0I31_02295.
sn-Glycerol 3-phosphate <=> Glycerone phosphate. sn-Glycerol 3-phosphate + NADP+ <=> Glycerone phosphate + NADPH + H+ (R00844, EC 1.1.1.94). Catalysed by glycerol-3-phosphate dehydrogenase (NAD(P)+): gpsA.
sn-Glycerol 3-phosphate <=> Glycerone phosphate. sn-Glycerol 3-phosphate + FAD <=> Glycerone phosphate + FADH2 (R00848, EC 1.1.5.3). Catalysed by glycerol-3-phosphate dehydrogenase: K0I31_04075.
sn-Glycerol 3-phosphate => 1-Acyl-sn-glycerol 3-phosphate. sn-Glycerol 3-phosphate + Acyl-CoA <=> 1-Acyl-sn-glycerol 3-phosphate + CoA (R00851, EC 2.3.1.15). Catalysed by glycerol-3-phosphate O-acyltransferase: plsB (K0I31_18280).
sn-Glycerol 3-phosphate => CDP-glycerol. CTP + sn-Glycerol 3-phosphate <=> Diphosphate + CDP-glycerol (R00856, EC 2.7.7.39). Catalysed by glycerol-3-phosphate cytidylyltransferase: tagD (K0I31_07255), K0I31_19285.
sn-Glycerol 3-phosphate => 1-Acyl-sn-glycerol 3-phosphate. Acyl phosphate + sn-Glycerol 3-phosphate <=> 1-Acyl-sn-glycerol 3-phosphate + Orthophosphate (R12241, EC 2.3.1.275). Catalysed by acyl phosphate:glycerol-3-phosphate acyltransferase: plsY (K0I31_05015).
Phosphatidylserine => 2-Acyl-sn-glycero-3-phosphoserine. Phosphatidylserine + H2O <=> 2-Acyl-sn-glycero-3-phosphoserine + Fatty acid (R04034, EC 3.1.1.32). Catalysed by phospholipase A1/A2: K0I31_03415.
Phosphatidylethanolamine => 1-Acyl-sn-glycero-3-phosphoethanolamine. Phosphatidylethanolamine + H2O <=> 1-Acyl-sn-glycero-3-phosphoethanolamine + Fatty acid (R02053, EC 3.1.1.4). Catalysed by phospholipase A1/A2: K0I31_03415.
sn-Glycero-3-phosphoethanolamine => Ethanolamine + sn-Glycerol 3-phosphate. sn-Glycero-3-phosphoethanolamine + H2O <=> Ethanolamine + sn-Glycerol 3-phosphate (R01470, EC 3.1.4.46). Catalysed by glycerophosphoryl diester phosphodiesterase: K0I31_02800, K0I31_15765.
Phosphatidylethanolamine => 2-Acyl-sn-glycero-3-phosphoethanolamine. Phosphatidylethanolamine + H2O <=> 2-Acyl-sn-glycero-3-phosphoethanolamine + Fatty acid (R02054, EC 3.1.1.32). Catalysed by phospholipase A1/A2: K0I31_03415.
CDP-diacylglycerol => Phosphatidylglycerophosphate. CDP-diacylglycerol + sn-Glycerol 3-phosphate <=> CMP + Phosphatidylglycerophosphate (R01801, EC 2.7.8.5). Catalysed by CDP-diacylglycerol---glycerol-3-phosphate 3-phosphatidyltransferase: pgsA (K0I31_09420).
Phosphatidylglycerophosphate => Phosphatidylglycerol. Phosphatidylglycerophosphate + H2O <=> Phosphatidylglycerol + Orthophosphate (R02029, EC 3.1.3.27). Catalysed by phosphatidylglycerophosphatase A: K0I31_06035; phosphatidylglycerophosphatase B: K0I31_01525.
Phosphatidylglycerol => Cardiolipin. 2 Phosphatidylglycerol <=> Cardiolipin + Glycerol (R07390, EC 2.7.8.-). Catalysed by cardiolipin synthase A/B: cls (K0I31_09980).
Phosphatidylglycerol => Cardiolipin. Phosphatidylglycerol + Phosphatidylethanolamine <=> Cardiolipin + Ethanolamine (R11062, EC 2.7.8.-). Catalysed by cardiolipin synthase C: K0I31_07550.

Other genes on the map:
K0I31_19425: alpha/beta fold hydrolase [K01048; EC 3.1.1.5]

Modules complete in this genome:
Phosphatidylethanolamine (PE) biosynthesis, PA => PS => PE (M00093)
